One subsystem of Gut microbiome atlas model msp_2054, a genome-scale metabolic model of unclassified Ruminococcaceae (metagenomic species pangenome msp_2054): 7 reactions.
The model file names no subsystems; reactions are grouped by the subsystem or pathway that their identifiers have in BiGG, VMH, KEGG or MetaCyc, so a group may be only a fragment of its pathway.

1. Propinol adenylate:CoA ligase (AMP-forming), EC 6.2.1.1, 6.2.1.17
   CoA + Propionyladenylate => AMP + Propionyl-CoA  (cytosol)

2. 2-Methylcitrate oxaloacetate-lyase, EC 2.3.3.5, 4.1.3.31
   H2O + Oxaloacetate + Propionyl-CoA => CoA + H+ + 2-Methylcitrate  (cytosol)

3. 2-oxobutanoate:ferredoxin 2-oxidoreductase (CoA-propanoylating), EC 1.2.7.1, 1.2.7.2
   CoA + 2-Oxobutyrate + 2 Oxidizedferredoxin <=> CO2 + 2 H+ + Propionyl-CoA + 2 Reducedferredoxin  (cytosol)

4. Glycerone-phosphate phospho-lyase, EC 4.2.3.3
   Glycerone-phosphate => Phosphate + H+ + 2-Oxopropanal  (cytosol)

5. ATP:acetate phosphotransferase, EC 2.7.2.1, 2.7.2.15
   ADP + Propionyl phosphate => ATP + H+ + Propionate  (cytosol)

6. Propanoate:CoA ligase (AMP-forming), EC 6.2.1.1, 6.2.1.17
   PPi + Propionyladenylate => ATP + H+ + Propionate  (cytosol)

7. Acetyl-CoA:formate C-acetyltransferase, EC 2.3.1.54
   CoA + 2-Oxobutyrate => Formate + Propionyl-CoA  (cytosol)

Subsystem: Propanoate metabolism